Biotin biosynthesis in Flammeovirga MY04

Genome GCF_001682195.2 (Bacteroidota); 7 of 8 orthologous groups present.

- UbiE, Ubiquinone/menaquinone biosynthesis C-methylase UbiE/MenG (COG2226): MY04_RS00920 (WP_066204986.1, 214 aa), MY04_RS03345 (WP_158297539.1, 377 aa), MY04_RS12030 (WP_066210009.1, 248 aa), MY04_RS16625 (WP_236941080.1, 229 aa), MY04_RS17820 (WP_066211910.1, 241 aa), MY04_RS20245 (WP_066212856.1, 235 aa), MY04_RS23835 (WP_066215048.1, 262 aa), MY04_RS24310 (WP_066215159.1, 210 aa), MY04_RS25485 (WP_066215659.1, 250 aa)
- CypX, Cytochrome P450 (COG2124; EC 1.14.14.46): MY04_RS07080 (WP_066208050.1, 495 aa), MY04_RS10475 (WP_205958178.1, 395 aa)
  a C2-C8-saturated long-chain fatty acyl-[ACP] + 2 reduced [flavodoxin] + 3 O2 = 6-carboxyhexanoyl-[ACP] + a fatty aldehyde + 2 oxidized [flavodoxin] + 3 H2O + 3 H(+)
- BioF, 7-keto-8-aminopelargonate synthetase (COG0156; EC 2.3.1.47): MY04_RS02705 (WP_066205947.1, 394 aa), MY04_RS05625 (WP_066207502.1, 414 aa), MY04_RS20435 (WP_066213571.1, 396 aa)
  6-carboxyhexanoyl-[ACP] + L-alanine + H(+) = (8S)-8-amino-7-oxononanoate + holo-[ACP] + CO2
- BioA, Adenosylmethionine-8-amino-7-oxononanoate aminotransferase (COG0161; EC 2.6.1.62): MY04_RS02685 (WP_066205931.1, 439 aa), MY04_RS07425 (WP_066208199.1, 469 aa)
  (8S)-8-amino-7-oxononanoate + S-adenosyl-L-methionine = S-adenosyl-4-methylsulfanyl-2-oxobutanoate + (7R,8S)-7,8-diammoniononanoate
- BioD, Dethiobiotin synthetase (COG0132; EC 6.3.3.3): MY04_RS02690 (WP_066205935.1, 210 aa)
  (7R,8S)-7,8-diammoniononanoate + CO2 + ATP = (4R,5S)-dethiobiotin + ADP + phosphate + 3 H(+)
- BioB, Biotin synthase (COG0502; EC 2.8.1.6): MY04_RS02710 (WP_066205949.1, 329 aa)
  (4R,5S)-dethiobiotin + (sulfur carrier)-SH + 2 reduced [2Fe-2S]-[ferredoxin] + 2 S-adenosyl-L-methionine = (sulfur carrier)-H + biotin + 2 5'-deoxyadenosine + 2 L-methionine + 2 oxidized [2Fe-2S]-[ferredoxin]
- BirA2, Biotin-protein ligase (COG0340; EC 6.3.4.15): MY04_RS13775 (WP_066210428.1, 260 aa)
  biotin + L-lysyl-[protein] + ATP = N(6)-biotinyl-L-lysyl-[protein] + AMP + diphosphate + H(+)
Not found in this genome: BioW (COG1424)
